Naga
Organism: Mus musculus (translated from human by orthology)
Evidence: text mining, prediction, high-throughput screens or automatic expansion of pathway diagrams; not curated as such by hand
Identifier: Q9QWR8
Protein name: Alpha-N-acetylgalactosaminidase

Text-mined or predicted regulation:
- Transcription factors without a cited paper, each regulates transcription of Naga: Ctcf, E2f4, Gata2, Hnf4a, Sox2 [PAZAR, DoRothEA confidence D]